S-adenosyl-L-methionine cycle II in Corynebacterium pseudopelargi
Subsystem of Corynebacterium-Pseudopelargi (paromita98/RECONSTRUCTION-OF-GENOME-SCALE-METABOLIC-MODEL), a genome-scale metabolic model of Corynebacterium pseudopelargi. It holds 4 reactions and 2 genes.

reaction | equation | compartment | EC | gene rule | PMID
rxn03052_c0: 5-Methyltetrahydropteroyltri-L-glutamate:L-homocysteine S-methyltransferase | Homocysteine + 5-Methyltetrahydropteroyltri-L-glutamate -> L-Methionine + Tetrahydropteroyltri-L-glutamate | cytosol | 2.1.1.14 | - | -
rxn00126_c0: ATP:L-methionine S-adenosyltransferase | H2O + ATP + L-Methionine -> PPi + Phosphate + H+ + S-Adenosyl-L-methionine | cytosol | 2.5.1.6, 2.4.2.13 | NZ_CP033898_1_1120748_1121956 | -
rxn16206_c0: 5-methyltetrahydropteroyltri-L-glutamate:L-selenohomocysteine Se-methyltransferase | 5-Methyltetrahydropteroyltri-L-glutamate + Selenohomocysteine <-> Tetrahydropteroyltri-L-glutamate + Selenomethionine | cytosol | 2.1.1.13 | NZ_CP033898_1_1194821_1198399 | -
rxn03264_c0: ATP:L-selenomethione S-adenosyltransferase | H2O + ATP + Selenomethionine -> PPi + Phosphate + H+ + Se-Adenosylselenomethionine | cytosol | 2.5.1.6, 2.4.2.13 | NZ_CP033898_1_1120748_1121956 | -